Organism: Calypte anna. Proteins placed by automatic annotation (unreviewed entries).

Sub-pathway: lanosterol from farnesyl diphosphate
Step 1 of 3: squalene synthase (EC 2.5.1.21). Genes: N300_10974 (A0A091IJ90)
  2 (2E,6E)-farnesyl diphosphate + NADPH + H(+) = squalene + 2 diphosphate + NADP(+) [RHEA:32295]
  2 (2E,6E)-farnesyl diphosphate + NADH + H(+) = squalene + 2 diphosphate + NAD(+) [RHEA:32299]
  2 (2E,6E)-farnesyl diphosphate = presqualene diphosphate + diphosphate [RHEA:22672]
  presqualene diphosphate + NADH + H(+) = squalene + diphosphate + NAD(+) [RHEA:22228]
  presqualene diphosphate + NADPH + H(+) = squalene + diphosphate + NADP(+) [RHEA:22232]
Step 2 of 3: squalene monooxygenase (EC 1.14.14.17). Genes: N300_08465 (A0A091HLT6)
  squalene + reduced [NADPH--hemoprotein reductase] + O2 = (S)-2,3-epoxysqualene + oxidized [NADPH--hemoprotein reductase] + H2O + H(+) [RHEA:25282]

Pathway: lanosterol biosynthesis (terpene metabolism) in Calypte anna.
